L-tyrosine biosynthesis in Paenibacillus terrae

Class: Amino-acid biosynthesis. Proteins placed by automatic annotation (unreviewed entries).

Sub-pathway: (4-hydroxyphenyl)pyruvate from prephenate (NAD(+) route)
Step 1 of 1: prephenate dehydrogenase (EC 1.3.1.12). Genes: QD47_14225 (A0A0D7X108)
  prephenate + NAD(+) = 3-(4-hydroxyphenyl)pyruvate + CO2 + NADH [RHEA:13869]
